Organism: Halobacterium bonnevillei. Proteins placed by automatic annotation (unreviewed entries).

Sub-pathway: 5-amino-1-(5-phospho-D-ribosyl)imidazole from N(2)-formyl-N(1)-(5-phospho-D-ribosyl)glycinamide
Step 1 of 2: phosphoribosylformylglycinamidine synthase (EC 6.3.5.3). Genes: purS (GRX66_04915, A0A6B0SJM0)
  N(2)-formyl-N(1)-(5-phospho-beta-D-ribosyl)glycinamide + L-glutamine + ATP + H2O = 2-formamido-N(1)-(5-O-phospho-beta-D-ribosyl)acetamidine + L-glutamate + ADP + phosphate + H(+) [RHEA:17129]
Step 1 of 2: phosphoribosylformylglycinamidine synthase (EC 6.3.5.3); glutaminase (EC 3.5.1.2). Genes: purQ (GRX66_04910, A0A6B0SM36)
  N(2)-formyl-N(1)-(5-phospho-beta-D-ribosyl)glycinamide + L-glutamine + ATP + H2O = 2-formamido-N(1)-(5-O-phospho-beta-D-ribosyl)acetamidine + L-glutamate + ADP + phosphate + H(+) [RHEA:17129]
  L-glutamine + H2O = L-glutamate + NH4(+) [RHEA:15889]
Step 2 of 2: phosphoribosylformylglycinamidine cyclo-ligase (EC 6.3.3.1). Genes: purM (GRX66_02560, A0A6B0SI47)
  2-formamido-N(1)-(5-O-phospho-beta-D-ribosyl)acetamidine + ATP = 5-amino-1-(5-phospho-beta-D-ribosyl)imidazole + ADP + phosphate + H(+) [RHEA:23032]

Sub-pathway: 5-amino-1-(5-phospho-D-ribosyl)imidazole-4-carboxylate from 5-amino-1-(5-phospho-D-ribosyl)imidazole (N5-CAIR route)
Step 1 of 2: 5-(carboxyamino)imidazole ribonucleotide synthase (EC 6.3.4.18). Genes: purK (GRX66_05870, A0A6B0SMP4)
  5-amino-1-(5-phospho-beta-D-ribosyl)imidazole + hydrogencarbonate + ATP = 5-carboxyamino-1-(5-phospho-D-ribosyl)imidazole + ADP + phosphate + 2 H(+) [RHEA:19317]
Step 2 of 2: 5-(carboxyamino)imidazole ribonucleotide mutase (EC 5.4.99.18). Genes: purE (GRX66_05875, A0A6B0SK71)
  5-carboxyamino-1-(5-phospho-D-ribosyl)imidazole + H(+) = 5-amino-1-(5-phospho-D-ribosyl)imidazole-4-carboxylate [RHEA:13193]

Sub-pathway: 5-amino-1-(5-phospho-D-ribosyl)imidazole-4-carboxamide from 5-amino-1-(5-phospho-D-ribosyl)imidazole-4-carboxylate
Step 1 of 2: phosphoribosylaminoimidazolesuccinocarboxamide synthase (EC 6.3.2.6). Genes: purC (GRX66_04885, A0A6B0SDZ7)
  5-amino-1-(5-phospho-D-ribosyl)imidazole-4-carboxylate + L-aspartate + ATP = (2S)-2-[5-amino-1-(5-phospho-beta-D-ribosyl)imidazole-4-carboxamido]succinate + ADP + phosphate + 2 H(+) [RHEA:22628]

Sub-pathway: IMP from 5-formamido-1-(5-phospho-D-ribosyl)imidazole-4-carboxamide
Step 1 of 1: IMP cyclohydrolase (EC 3.5.4.10). Genes: purO (GRX66_12135, A0A6B0SI23)
  IMP + H2O = 5-formamido-1-(5-phospho-D-ribosyl)imidazole-4-carboxamide [RHEA:18445]

Sub-pathway: N(1)-(5-phospho-D-ribosyl)glycinamide from 5-phospho-alpha-D-ribose 1-diphosphate
Step 1 of 2: amidophosphoribosyltransferase (EC 2.4.2.14). Genes: purF (GRX66_11540, A0A6B0SNV6)
  5-phospho-beta-D-ribosylamine + L-glutamate + diphosphate = 5-phospho-alpha-D-ribose 1-diphosphate + L-glutamine + H2O [RHEA:14905]
Step 2 of 2: phosphoribosylamine--glycine ligase (EC 6.3.4.13). Genes: purD (GRX66_17040, A0A6B0ST51)
  5-phospho-beta-D-ribosylamine + glycine + ATP = N(1)-(5-phospho-beta-D-ribosyl)glycinamide + ADP + phosphate + H(+) [RHEA:17453]

Not placed at a step:
Other members. Genes: GRX66_08345 (A0A6B0SHR4)

Pathway: IMP biosynthesis via de novo pathway (purine metabolism) in Halobacterium bonnevillei.
